Porphyrin metabolism - Oreochromis aureus (blue tilapia)
KEGG pathway oau00860
Organism: Oreochromis aureus (blue tilapia) (Eukaryotes > Animals > Fishes > other Teleostei)
Projected from a reference pathway through KEGG orthologs, so not all of it need apply to this organism.
Class: Metabolism > Metabolism of cofactors and vitamins

[Heme biosynthesis, animals and fungi, glycine => heme (module M00868, complete in this genome)]
Step 1: Glycine => 5-Aminolevulinate. Succinyl-CoA + Glycine <=> 5-Aminolevulinate + CoA + CO2 (R00830, EC 2.3.1.37). Catalysed by 5-aminolevulinate synthase: alas2 (116309709), 116313653.
Step 2: 5-Aminolevulinate => Porphobilinogen. 2 5-Aminolevulinate <=> Porphobilinogen + 2 H2O (R00036, EC 4.2.1.24). Catalysed by porphobilinogen synthase: alad (116324886).
Step 3: Porphobilinogen => Hydroxymethylbilane. 4 Porphobilinogen + H2O <=> Hydroxymethylbilane + 4 Ammonia (R00084, EC 2.5.1.61). Catalysed by hydroxymethylbilane synthase: 116329945.
Step 4: Hydroxymethylbilane => Uroporphyrinogen III. Hydroxymethylbilane <=> Uroporphyrinogen III + H2O (R03165, EC 4.2.1.75). Catalysed by uroporphyrinogen-III synthase: uros (116328846).
Step 5: Uroporphyrinogen III => Coproporphyrinogen III. Uroporphyrinogen III <=> Coproporphyrinogen III + 4 CO2 (R03197, EC 4.1.1.37). Catalysed by uroporphyrinogen decarboxylase: urod (116313153).
Step 6: Coproporphyrinogen III => Protoporphyrinogen IX. Coproporphyrinogen III + Oxygen <=> Protoporphyrinogen IX + 2 CO2 + 2 H2O (R03220, EC 1.3.3.3). Catalysed by coproporphyrinogen III oxidase: cpox (116324718).
Step 7: Protoporphyrinogen IX => Protoporphyrin. Protoporphyrinogen IX + 3 Oxygen <=> Protoporphyrin + 3 Hydrogen peroxide (R03222, EC 1.3.3.4). Catalysed by protoporphyrinogen/coproporphyrinogen III oxidase: ppox (116318453).
Step 8: Protoporphyrin => Heme. Protoporphyrin + Fe2+ <=> Heme + 2 H+ (R00310, EC 4.98.1.1). Catalysed by protoporphyrin/coproporphyrin ferrochelatase: fech (116311396).

[Heme biosynthesis, bacteria, glutamyl-tRNA => coproporphyrin III => heme (module M00926, partly present)]
Step 1: L-Glutamyl-tRNA(Glu) => (S)-4-Amino-5-oxopentanoate. Reaction R04109. No gene is listed for this step.
Step 2: (S)-4-Amino-5-oxopentanoate => 5-Aminolevulinate. Reaction R02272. No gene is listed for this step.
Step 3: 5-Aminolevulinate => Porphobilinogen. Reaction R00036 (alad), as in step 2 of module M00868.
Step 4: Porphobilinogen => Hydroxymethylbilane. Reaction R00084 (116329945), as in step 3 of module M00868.
Step 5: Hydroxymethylbilane => Uroporphyrinogen III. Reaction R03165 (uros), as in step 4 of module M00868.
Step 6: Uroporphyrinogen III => Coproporphyrinogen III. Reaction R03197 (urod), as in step 5 of module M00868.
Step 7: Coproporphyrinogen III => Coproporphyrin III. Coproporphyrinogen III + 3 Oxygen <=> Coproporphyrin III + 3 Hydrogen peroxide (R04178, EC 1.3.3.15). Catalysed by protoporphyrinogen/coproporphyrinogen III oxidase: ppox.
Step 8: Coproporphyrin III => Fe-coproporphyrin III. Fe-coproporphyrin III + 2 H+ <=> Coproporphyrin III + Fe2+ (R11329, EC 4.99.1.9). Catalysed by protoporphyrin/coproporphyrin ferrochelatase: fech.
Step 9: Fe-coproporphyrin III => Heme. Reaction R11522. No gene is listed for this step.

[Further reactions]
- L-Glutamate => L-Glutamyl-tRNA(Glu). tRNA(Glu) + L-Glutamate + ATP <=> L-Glutamyl-tRNA(Glu) + Diphosphate + AMP (R05578, EC 6.1.1.17). Catalysed by glutamyl-tRNA synthetase: ears2 (116329989); bifunctional glutamyl/prolyl-tRNA synthetase: eprs1 (116325659).
- Cob(II)yrinate a,c diamide => Adenosyl cobyrinate a,c diamide. 2 ATP + 2 Cob(II)yrinate a,c diamide + [Reduced NADPH---hemoprotein reductase] <=> 2 Triphosphate + 2 Adenosyl cobyrinate a,c diamide + [Oxidized NADPH---hemoprotein reductase] (R12184, EC 2.5.1.17). Catalysed by cob(I)alamin adenosyltransferase: mmab (116332522).
- Cob(I)yrinate a,c diamide => Adenosyl cobyrinate a,c diamide. Cob(I)yrinate a,c diamide + ATP <=> Adenosyl cobyrinate a,c diamide + Triphosphate (R05220, EC 2.5.1.17). Catalysed by cob(I)alamin adenosyltransferase: mmab.
- Uroporphyrinogen I => Coproporphyrinogen I. Uroporphyrinogen I <=> Coproporphyrinogen I + 4 CO2 (R04972, EC 4.1.1.37). Catalysed by uroporphyrinogen decarboxylase: urod.
- Heme <=> Biliverdin + Fe2+. Heme + 3 [Reduced NADPH---hemoprotein reductase] + 3 Oxygen <=> Biliverdin + CO + Fe2+ + 3 [Oxidized NADPH---hemoprotein reductase] + 3 H2O (R00311, EC 1.14.14.18). Catalysed by heme oxygenase 1: 116321400, hmox1a (116326933); heme oxygenase 2: hmox2a (116310603), hmox2b (116321440).
- Fe2+ => Fe3+. Oxygen + 4 Fe2+ + 4 H+ <=> 4 Fe3+ + 2 H2O (R00078, EC 1.16.3.1). Catalysed by ferritin heavy chain: 116313617, zgc:56095 (116319864), fth1a (116324260), 116324342, 116324348, fth1b (116326236), 116328558, 116328559, 120439918, 120439954; ceruloplasmin: cp (116315484); hephaestin: 116331437; frataxin: fxn (116316680).
- Biliverdin => Bilirubin. Bilirubin + NAD+ <=> Biliverdin + NADH + H+ (R02391, EC 1.3.1.24). Catalysed by biliverdin reductase: blvra (116334117); biliverdin reductase / flavin reductase: blvrb (116320348).
- Bilirubin => Bilirubin beta-diglucuronide. 2 UDP-glucuronate + Bilirubin <=> 2 UDP + Bilirubin beta-diglucuronide (R02389, EC 2.4.1.17). Catalysed by glucuronosyltransferase: 116316294, 116316295, 116316453, 116316552, 116321538, 116321547, 116321925, 116321939, 116323462, 116325507, 116325560, 116325570, 116325649, 116326212, 116326234, 116326242, 116326259, 116326270, 116328605, 116328608, 116330846, 116332665, 120433348, 120442166, 120442998, 120443178, 120443179, 120443180.
- Bilirubin beta-diglucuronide => D-Urobilinogen. Bilirubin beta-diglucuronide + 2 H2O + 3 Reduced acceptor <=> D-Urobilinogen + 2 D-Glucuronate + 3 Acceptor (R04979, EC 3.2.1.31). Catalysed by beta-glucuronidase: 116324373, 116331902.
- Biliverdin => Bilirubin. Bilirubin + NADP+ <=> Biliverdin + NADPH + H+ (R02393, EC 1.3.1.24). Catalysed by biliverdin reductase: blvra; biliverdin reductase / flavin reductase: blvrb.
- Heme => Cytochrome c. Cytochrome c <=> Apocytochrome c + Heme (R02480, EC 4.4.1.17). Catalysed by cytochrome c heme-lyase: 116331576.
- Heme => Heme O. Heme + H2O + trans,trans-Farnesyl diphosphate <=> Heme O + Diphosphate (R07411, EC 2.5.1.141). Catalysed by heme o synthase: cox10 (116336309).
- Heme O => Heme A. Heme O + H2O + 2 Acceptor <=> Heme A + 2 Reduced acceptor (R07412, EC 1.17.99.9). Catalysed by heme a synthase: cox15 (116319613).
- Cob(I)alamin => Cobamide coenzyme. ATP + Cob(I)alamin <=> Triphosphate + Cobamide coenzyme (R01492, EC 2.5.1.17). Catalysed by cob(I)alamin adenosyltransferase: mmab.
- Cobinamide => Adenosyl cobinamide. ATP + Cobinamide <=> Triphosphate + Adenosyl cobinamide (R07268, EC 2.5.1.17). Catalysed by cob(I)alamin adenosyltransferase: mmab.

[Modules complete in this genome]
- Heme biosynthesis, animals and fungi, glycine => heme (M00868)
